D-ribose degradation in Dyella monticola

Class: Carbohydrate metabolism. Proteins placed by automatic annotation (unreviewed entries).

Sub-pathway: D-ribose 5-phosphate from beta-D-ribopyranose
Step 2 of 2: ribokinase (EC 2.7.1.15). Genes: rbsK (DWU98_10280, A0A370WZN9)
  D-ribose + ATP = D-ribose 5-phosphate + ADP + H(+) [RHEA:13697]
